Transport, extracellular in Flexilinea flocculi TC1
Subsystem of EMBL GEMs Flexilinea flocculi TC1, a genome-scale metabolic model of Flexilinea flocculi TC1. It holds 21 reactions and 5 genes.
The model file names no subsystems; reactions are grouped by the subsystem or pathway that their identifiers have in BiGG, VMH, KEGG or MetaCyc, so a group may be only a fragment of its pathway.

1. Acetoacetate transport via proton symport (ACACt2)
   Acetoacetate [extracellular space] + H+ [extracellular space] <=> Acetoacetate [cytosol] + H+ [cytosol]

2. Acetaldehyde reversible transport (ACALDt)
   Acetaldehyde [extracellular space] <=> Acetaldehyde [cytosol]
   Genes: none (spontaneous)

3. D arabinose reversible transport (ARAB_Dt)
   D Arabinose [extracellular space] <=> D Arabinose [cytosol]

4. Benzoate transport (diffusion) (BZt)
   Benzoate [extracellular space] <=> Benzoate [cytosol]
   Genes: none (spontaneous)

5. Citrate transport via succinate antiport (CITt7)
   Succinate [cytosol] + Citrate [extracellular space] => Citrate [cytosol] + Succinate [extracellular space]

6. CO2 transporter via diffusion (CO2t)
   CO2 [extracellular space] <=> CO2 [cytosol]
   Genes: none (spontaneous)

7. Deoxyribose transport via ABC system (DRIBabc)
   ATP [cytosol] + H2O [cytosol] + Deoxyribose [extracellular space] => ADP [cytosol] + H+ [cytosol] + Phosphate [cytosol] + Deoxyribose [cytosol]

8. L-fucose transport via proton symport (FUCt)
   L-Fucose [extracellular space] + H+ [extracellular space] <=> L-Fucose [cytosol] + H+ [cytosol]

9. D-glucose transport in via proton symport (GLCt2)
   D-Glucose [extracellular space] + H+ [extracellular space] => D-Glucose [cytosol] + H+ [cytosol]
   Genes: WP_062278620.1

10. H2O transport via diffusion (H2Ot)
   H2O [extracellular space] <=> H2O [cytosol]
   Genes: none (spontaneous)

11. H2St
   Hydrogen sulfide [extracellular space] <=> Hydrogen sulfide [cytosol]
   Genes: none (spontaneous)

12. L lactate reversible transport via proton symport (L_LACt2r)
   H+ [extracellular space] + L-Lactate [extracellular space] <=> H+ [cytosol] + L-Lactate [cytosol]

13. Nicotinic acid transport (NACt)
   Nicotinate [extracellular space] => Nicotinate [cytosol]

14. Ammonia reversible transport (NH4t)
   Ammonium [extracellular space] <=> Ammonium [cytosol]
   Genes: none (spontaneous)

15. NO transport (diffusion) (NOt)
   Nitric oxide [extracellular space] <=> Nitric oxide [cytosol]

16. O2 transport  diffusion (O2t)
   O2 [extracellular space] <=> O2 [cytosol]
   Genes: none (spontaneous)

17. Phosphate reversible transport via symport (PIt2r)
   H+ [extracellular space] + Phosphate [extracellular space] <=> H+ [cytosol] + Phosphate [cytosol]
   Genes: WP_062278235.1

18. Pantothenate reversible transport via proton symport (PNTOt2)
   H+ [extracellular space] + (R)-Pantothenate [extracellular space] <=> H+ [cytosol] + (R)-Pantothenate [cytosol]

19. Putrescine/ornithine antiporter (PTRCORNt7)
   Ornithine [cytosol] + Putrescine [extracellular space] <=> Putrescine [cytosol] + Ornithine [extracellular space]
   Genes: WP_062280389.1

20. Spermidine transport out via proton antiport (SPMDt3)
   Spermidine [cytosol] + H+ [extracellular space] => H+ [cytosol] + Spermidine [extracellular space]
   Genes: WP_062283788.1

21. Uracil transport via facilated diffusion (URAt)
   Uracil [extracellular space] <=> Uracil [cytosol]
   Genes: WP_062283981.1